AGORA2 Serratia marcescens subsp marcescens Db11: CoA synthesis
Organism: Serratia marcescens subsp marcescens Db11
13 reactions and 12 genes.

reaction | equation | compartment | EC | gene rule | PMID
ATP:Pantothenate 4-Phosphotransferase | ATP + pantetheine <=> ADP + H+ + Pantetheine 4-phosphate | cytosol | 2.7.1.33 | g.245248.CDS.4242 | -
Phosphopantetheine Adenylyltransferase (Ec 2.7.7.3) | ATP + H+ + Pantetheine 4-phosphate => Dephospho-CoA + Diphosphate | cytosol | - | 615.1.peg.3573 | -
Dephospho Coenzyme A Kinase | ATP + Dephospho-CoA => ADP + CoA + H+ | cytosol | 2.7.1.24 | 615.1.peg.4030 | -
2 dehydropantoate formaldehyde lyase 3 methyl 2 oxobutanoate forming | 2-Dehydropantoate <=> 3-methyl-2-oxobutanoate + formaldehyde | cytosol | - | g.245248.CDS.4716 | -
3-methyl-2-oxobutanoate hydroxymethyltransferase | 3-methyl-2-oxobutanoate + H2O + 5,10-Methylenetetrahydrofolate => 2-Dehydropantoate + 5,6,7,8-Tetrahydrofolate | cytosol | 2.1.2.11 | 615.1.peg.2302 | -
2 dehydropantoate 2 reductase | 2-Dehydropantoate + H+ + NADPH <=> NADP+ + (R)-Pantoate | cytosol | 1.1.1.169 | 615.1.peg.5473 | -
pantothenate synthase | beta-alanine + ATP + (R)-Pantoate => AMP + H+ + (R)-Pantothenate + Diphosphate | cytosol | 6.3.2.1 | 615.1.peg.2300 | -
Pantothenate Kinase | ATP + (R)-Pantothenate => D-4-Phosphopantothenate + ADP + H+ | cytosol | 2.7.1.33 | 615.1.peg.3484 | -
Phosphopantothenate-Cysteine Ligase | D-4-Phosphopantothenate + ATP + L-cysteine => N-((R)-4-Phosphopantothenoyl)-L-cysteine + AMP + H+ + Diphosphate | cytosol | 6.3.2.-, 6.3.2.5 | 615.1.peg.3577 | -
Phosphopantothenoylcysteine Decarboxylase | N-((R)-4-Phosphopantothenoyl)-L-cysteine + H+ => CO2 + Pantetheine 4-phosphate | cytosol | 4.1.1.36 | 615.1.peg.3577 | -
(R)-4-Phosphopantothenate:L-Cysteine Ligase Ec:6.3.2.5 | D-4-Phosphopantothenate + CTP + L-cysteine => N-((R)-4-Phosphopantothenoyl)-L-cysteine + CMP + H+ + Diphosphate | cytosol | 6.3.2.5 | g.245248.CDS.4525 | -
acyl-carrier protein synthase | apoprotein + CoA => acyl carrier protein + H+ + adenosine 3,5-bismonophosphate(4-) | cytosol | 2.7.8.7 | g.245248.CDS.3016 | -
[acyl-carrier-protein] phosphodiesterase | acyl carrier protein + H2O => apoprotein + H+ + Pantetheine 4-phosphate | cytosol | 3.1.4.14 | g.245248.CDS.182 | -

Genes: g.245248.CDS.4716, g.245248.CDS.3016, g.245248.CDS.182, 615.1.peg.4030, 615.1.peg.5473, 615.1.peg.2302, 615.1.peg.2300, 615.1.peg.3484, 615.1.peg.3577, 615.1.peg.3573, g.245248.CDS.4242, g.245248.CDS.4525